Pentose and glucuronate interconversions - Slackia heliotrinireducens
KEGG pathway shi00040
Organism: Slackia heliotrinireducens (Prokaryotes > Bacteria > Actinomycetota > Slackia)
Genes are placed on KEGG's reference pathway by orthology. The organism may not use every step.
Class: Metabolism > Carbohydrate metabolism

## Reactions
- Xylitol <=> D-Xylulose. Xylitol + NAD+ <=> D-Xylulose + NADH + H+ (R01896, EC 1.1.1.14). Catalysed by L-iditol 2-dehydrogenase: Shel_14560.
- 2-Dehydro-3-deoxy-D-gluconate <=> (4S)-4,6-Dihydroxy-2,5-dioxohexanoate. 2-Dehydro-3-deoxy-D-gluconate + NAD+ <=> (4S)-4,6-Dihydroxy-2,5-dioxohexanoate + NADH + H+ (R01542, EC 1.1.1.127). Catalysed by 2-dehydro-3-deoxy-D-gluconate 5-dehydrogenase: Shel_24960.
- D-Ribulose 5-phosphate <=> D-Xylulose 5-phosphate (R01529, EC 5.1.3.1). Catalysed by ribulose-phosphate 3-epimerase: Shel_09930.
- D-Ribitol 5-phosphate <=> D-Ribulose 5-phosphate. D-Ribitol 5-phosphate + NADP+ <=> D-Ribulose 5-phosphate + NADPH + H+ (R01525, EC 1.1.1.405). Catalysed by ribitol-5-phosphate 2-dehydrogenase (NADP+): Shel_14630.
- D-Ribitol 5-phosphate <=> CDP-ribitol. CTP + D-Ribitol 5-phosphate <=> Diphosphate + CDP-ribitol (R02921, EC 2.7.7.40). Catalysed by D-ribitol-5-phosphate cytidylyltransferase: Shel_14570, Shel_14620.

## Compounds on the reference map, across all species
Pyruvate; 2-Oxoglutarate; UDP-glucose; D-Glucose 1-phosphate; Glycerone phosphate; Glycerol; UDP-glucuronate; D-Xylose; D-Glucuronate; D-Ribulose 5-phosphate; 2-Dehydro-3-deoxy-D-gluconate; D-Arabinose; D-Xylulose 5-phosphate; L-Arabinose; Glycolaldehyde; D-Ribulose; D-Xylulose; L-Xylulose; D-Galacturonate; Xylitol; 2,5-Dioxopentanoate; Pectate; Ribitol; D-Lyxose; D-Xylonate; L-Ribulose; D-Mannonate; L-Arabitol; D-Tagaturonate; 3-Dehydro-L-gulonate; Pectin; CDP-ribitol; L-Gulonate; D-Altronate; D-Fructuronate; D-Ribitol 5-phosphate; L-Ribulose 5-phosphate; L-Lyxose; D-Arabitol; D-Xylonolactone; Digalacturonate; L-Glyceraldehyde; D-Xylono-1,4-lactone; beta-D-Glucuronoside; L-Xylulose 5-phosphate; 2-Dehydro-3-deoxy-D-xylonate; 5-Dehydro-4-deoxy-D-glucuronate; (4S)-4,6-Dihydroxy-2,5-dioxohexanoate; (4R,5S)-4,5,6-Trihydroxy-2,3-dioxohexanoate; D-Glucuronate 1-phosphate; L-Xylonate; L-Lyxonate; 4-(4-Deoxy-alpha-D-gluc-4-enuronosyl)-D-galacturonate; L-Xylulose 1-phosphate; 3-Dehydro-L-gulonate 6-phosphate; L-Galactonate; 2-Dehydro-3-deoxy-L-galactonate; D-Ribulose 1-phosphate; 4-Deoxy-L-threo-hex-4-enopyranuronate

## Related pathways
- Glycolysis / Gluconeogenesis; Citrate cycle (TCA cycle); Pentose phosphate pathway; Galactose metabolism; Starch and sucrose metabolism; Amino sugar and nucleotide sugar metabolism; Glycerolipid metabolism; Riboflavin metabolism
